AGORA2 Brevibacterium massiliense 5401308, a genome-scale metabolic model of Brevibacterium massiliense 5401308: subsystems with one or two reactions

Aminobenzoate degradation
- 4-nitrophenyl phosphate(2-) + H2O => H+ + phosphate + 4-Hydroxynitrobenzene, p-Nitrophenol in the cytosol. 4-Nitrophenyl phosphate phosphohydrolase (EC 3.1.3.1, 3.1.3.2, 3.1.3.41), encoded by g.25151.CDS.524.

Biotin metabolism
- Holocarboxylase (biotin covalent bound to Lys residue of apoC) + ATP + Bicarbonate => ADP + Carboxybiotin-carboxyl-carrier protein + H+ + phosphate in the cytosol. biotin-carboxyl-carrier-protein:carbon-dioxide ligase (ADP-forming), encoded by unknown gene and g.25151.CDS.1113 and unknown gene and g.25151.CDS.1113.
- S-Adenosyl-L-methionine + Dethiobiotin + Sulfur => Biotin + 5-Deoxyadenosine + H+ + L-methionine in the cytosol. Biotin synthase (EC 2.8.1.6), encoded by 1176165.3.340.peg.

Oxidative phosphorylation
- 4 H+ [cytosol] + 0.5 O2 [cytosol] + Ubiquinol-8 [cytosol] => H2O [cytosol] + 4 H+ [extracellular space] + Ubiquinone-8 [cytosol]. Cytochrome Cbb3 oxidase (Ubiquinol) (EC 1.10.3.10), encoded by 1176165.3.958_5.peg or 1176165.3.959_6.peg or 1176165.3.964_7.peg.
- H2O + Diphosphate => H+ + 2 phosphate in the cytosol. Inorganic Diphosphatase (EC 3.6.1.1), encoded by g.25151.CDS.164.

Benzoate degradation
- 2-Carboxy-2,5-dihydro-5-oxofuran-2-acetate + H+ => 5-Oxo-4,5-dihydrofuran-2-acetate + CO2 in the cytosol. 4-carboxymuconolactone decarboxylase (EC 4.1.1.44), encoded by g.25151.CDS.1671.

Drug metabolism
- Gemcitabine + H2O + H+ => 2,2-Difluorodeoxyuridine + Ammonium in the cytosol. Cytidine Deaminase (Gemcitabine), encoded by 1176165.3.1999.peg.

Galactose metabolism
- D-Glucose 1-phosphate + H+ + UTP <=> Diphosphate + UDPglucose in the cytosol. UTP-Glucose-1-Phosphate Uridylyltransferase (EC 2.7.7.9), encoded by g.25151.CDS.1677.
- UDPglucose <=> UDP-D-galactose(2-) in the cytosol. UDPglucose 4-Epimerase (EC 5.1.3.2), encoded by g.25151.CDS.2081.

tRNA Charging
- ATP + L-glutamate + tRNA (Glu) => AMP + L-Glutamyl-tRNA(Glu) + Diphosphate in the cytosol. Glutamyl-tRNA synthetase (EC 6.1.1.17), encoded by g.25151.CDS.180.

Tetrahydrobiopterin metabolism
- GTP + H2O => 7,8-dihydroneopterin 3-triphosphate(4-) + Formate + H+ in the cytosol. GTP Cyclohydrolase I (EC 3.5.4.16), encoded by 1176165.3.545_1.peg.

Miscellaneous
- CO2 + H2O <=> H+ + Bicarbonate in the cytosol. Carboxylic Acid Dissociation (EC 4.2.1.1), encoded by g.25151.CDS.1592.
- Hydrogen peroxide + methanol => formaldehyde + 2 H2O in the cytosol. Peroxidase (Multiple Substrates) (EC 1.11.1.21, 1.11.1.6, 1.11.1.7), encoded by g.25151.CDS.849 or g.25151.CDS.342.

Squalene and cholesterol synthesis
- Isopentenyl diphosphate <=> Dimethylallyl diphosphate in the cytosol. Isopentenyl-Diphosphate D-Isomerase (EC 5.3.3.2), encoded by g.25151.CDS.715.

Lipopolysaccharide biosynthesis
- CTP + 3-Deoxy-D-manno-2-octulosonate => CMP-3-deoxy-D-manno-octulosonate + Diphosphate in the cytosol. 3-deoxy-manno-octulosonate cytidylyltransferase (EC 2.7.7.38), encoded by g.25151.CDS.650.

Vitamin A metabolism
- NAD+ + All-trans-Retinol <=> H+ + NADH + All-trans-Retinal in the cytosol. Retinol Dehydrogenase (All-Trans) (EC 1.1.1.1, 1.1.1.105), encoded by g.25151.CDS.1168 or g.25151.CDS.670.

Bile acid synthesis
- choloyl-CoA(4-) + H2O => Cholate + CoA + H+ in the cytosol. Palmitoyl Coenzyme A Hydrolase, encoded by g.25151.CDS.1997.
- NAD+ + 5beta-cholestane-3alpha,7alpha,26-triol <=> H+ + NADH + 3alpha,7alpha-dihydroxy-5beta-cholestan-26-al in the cytosol. Alcohol Dehydrogenase Bile Acid Biosynthesis, encoded by g.25151.CDS.670 or g.25151.CDS.1168.

Lipoate metabolism
- ATP + Lipoate <=> lipoyl-AMP(1-) + Diphosphate in the cytosol. RE1944 (EC 2.3.1.65), encoded by g.25151.CDS.727 or g.25151.CDS.119.

Others
- H2O + Peptide-L-methionine + Oxidized thioredoxin <=> Peptide-L-methionine (R)-S-oxide + Reduced thioredoxin in the cytosol. Peptide-methionine thioredoxin-disulfide S-oxidoreductase, encoded by g.25151.CDS.1740.

Sulfur metabolism
- H+ + NADPH + Oxidized thioredoxin <=> NADP+ + Reduced thioredoxin in the cytosol. Thioredoxin reductase (EC 1.8.1.9), encoded by g.25151.CDS.372.
- 2 Reduced glutathione + thiosulfate(2-) <=> Oxidized glutathione + Hydrogen sulfide + Sulfite in the cytosol. Thiosulfate thiol sulfurtransferase, encoded by g.25151.CDS.628.

CoA catabolism
- N-[(R)-pantothenoyl]-L-cysteinate + ATP <=> N-((R)-4-Phosphopantothenoyl)-L-cysteine + ADP + H+ in the cytosol. ATP:Pantothenate 4-Phosphotransferase (EC 2.7.1.33), encoded by g.25151.CDS.2045.